Organism: Limimaricola pyoseonensis. Proteins placed by automatic annotation (unreviewed entries).

Sub-pathway: dTMP from thymine
Step 1 of 2: thymidine phosphorylase (EC 2.4.2.4); pyrimidine-nucleoside phosphorylase (EC 2.4.2.2). Genes: deoA (SAMN04488567_2825, A0A1G7GC13)
  thymidine + phosphate = 2-deoxy-alpha-D-ribose 1-phosphate + thymine [RHEA:16037]

Pathway: dTMP biosynthesis via salvage pathway (pyrimidine metabolism) in Limimaricola pyoseonensis.
